# ATP-dependent chromatin remodeling - Chrysoperla carnea
KEGG pathway ccrn03082
Organism: Chrysoperla carnea (Eukaryotes > Animals > Insects > other Insecta)
Genes are placed on KEGG's reference pathway by orthology. The organism may not use every step.
Class: Genetic Information Processing > Chromosome

Genes:
- Chrac-14 (123295781): DNA polymerase epsilon subunit 3 [K02326; EC 2.7.7.7]
- pont (123291925): ruvB-like 1 [K04499; EC 5.6.2.4]
- Uch-L5 (123295481): ubiquitin carboxyl-terminal hydrolase isozyme L5 [K05610; EC 3.4.19.12]
- 123292243: actin, clone 403-like [K05692]
- 123294873: actin-5C [K05692]
- 123295327: actin, cytoplasmic A3a-like [K05692]
- 123297559: actin, muscle-like [K05692]
- 123297690: actin, muscle [K05692]
- HDAC1 (123297485): histone deacetylase HDAC1 [K06067; EC 3.5.1.98]
- Nipped-A (123295340): transformation/transcription domain-associated protein [K08874]
- 123301714: transcriptional repressor protein YY1-like [K09201]
- Caf1-55 (123301864): histone-binding protein RBBP4 [K10752]
- Tip60 (123291650): histone acetyltransferase Tip60 [K11304; EC 2.3.1.48]
- Ing3 (123300886): inhibitor of growth protein 3 [K11319]
- dom (123295678): E1A-binding protein p400 [K11320; EC 5.6.2.-]
- E(Pc) (123300055): enhancer of polycomb-like protein [K11322]
- DMAP1 (123301499): DNA methyltransferase 1-associated protein 1 [K11324]
- rept (123299604): ruvB-like 2 [K11338; EC 5.6.2.3]
- MRG15 (123297312): mortality factor 4-like protein 1 [K11339]
- Gas41 (123296035): YEATS domain-containing protein 4 [K11341]
- 123305308: MRG-binding protein [K11343]
- Eaf6 (123305965): chromatin modification-related protein EAF6 [K11344]
- MBD-like (123297893): methyl-CpG-binding domain protein 2 [K11590]
- Mi-2 (123296659): chromodomain-helicase-DNA-binding protein 4 [K11643; EC 5.6.2.-]
- brm (123293922): SWI/SNF-related matrix-associated actin-dependent regulator of chromatin subfamily A member 2/4 [K11647; EC 5.6.2.-]
- Snr1 (123301793): SWI/SNF-related matrix-associated actin-dependent regulator of chromatin subfamily B member 1 [K11648]
- mor (123302478): SWI/SNF-related matrix-associated actin-dependent regulator of chromatin subfamily C [K11649]
- Bap60 (123294623): SWI/SNF-related matrix-associated actin-dependent regulator of chromatin subfamily D [K11650]
- 123299231: formin-like protein 5 isoform X1 [K11651]
- Bap55 (123305701): actin-like protein 6B [K11652]
- Acf (123292315): bromodomain adjacent to zinc finger domain protein 1A [K11655]
- MTA1-like (123291959): metastasis-associated protein MTA3 isoform X1 [K11660]
- Arp6 (123297654): actin-related protein 6 [K11662]
- 123299814: zinc finger HIT domain-containing protein 1 [K11663]
- YL-1 (123291553): vacuolar protein sorting-associated protein 72 [K11664]
- Ino80 (123302585): chromatin-remodeling ATPase INO80 [K11665; EC 5.6.2.-]
- 123302773: INO80 complex subunit B [K11666]
- 123305122: INO80 complex subunit C [K11667]
- 123293919: INO80 complex subunit E [K11669]
- Arp5 (123301766): actin-related protein 5 [K11672]
- Arp8 (123300122): actin-related protein 8 [K11673]
- Rcd5 (123291982): microspherule protein 1 [K11674]
- 123296554: non-histone protein 10 [K11680]
- Brd7-9 (123297398): bromodomain-containing protein 7 [K11723]
- Nurf-38 (123299109): inorganic pyrophosphatase isoform X1 [K11726; EC 3.6.1.1]
- polybromo (123299594): protein polybromo-1 [K11757]
- 123292466: zinc finger protein ubi-d4 [K13196]
- simj (123300667): transcriptional repressor p66-beta isoform X1 [K23194]
- 123304998: chromatin complexes subunit BAP18 [K23406]
- BCL7-like (123295198): B-cell CLL/lymphoma 7 protein [K25605]
